Protein modification > lipidation > Cys-linked prenylation
Malus domestica, MapMan bin assignment (PLAZA 5.0)

Identifier: 18.3.2
Parent bin: Protein modification > lipidation
Child terms with annotated genes: Protein modification > lipidation > Cys-linked prenylation > type-I protein prenyltransferase heterodimer (5); Protein modification > lipidation > Cys-linked prenylation > farnesyl-L-cysteine lyase (FLCY) (1)

Protein modification > lipidation > Cys-linked prenylation > type-I protein prenyltransferase heterodimer (5):
MD01G1126400, MD04G1007300, MD07G1196300, MD09G1034200, MD17G1034700

Protein modification > lipidation > Cys-linked prenylation > farnesyl-L-cysteine lyase (FLCY) (1):
MD15G1135000
